Organism: Streptococcus rubneri. Proteins placed by automatic annotation (unreviewed entries).

Sub-pathway: chorismate from D-erythrose 4-phosphate and phosphoenolpyruvate
Step 1 of 7: 3-deoxy-7-phosphoheptulonate synthase (EC 2.5.1.54). Genes: E5S68_05980 (A0A4Z1DUW7)
  D-erythrose 4-phosphate + phosphoenolpyruvate + H2O = 7-phospho-2-dehydro-3-deoxy-D-arabino-heptonate + phosphate [RHEA:14717]
Step 2 of 7: 3-dehydroquinate synthase (EC 4.2.3.4). Genes: aroB (E5S68_03980, A0A4Z1DVJ7)
  7-phospho-2-dehydro-3-deoxy-D-arabino-heptonate = 3-dehydroquinate + phosphate [RHEA:21968]
Step 3 of 7: 3-dehydroquinate dehydratase (EC 4.2.1.10). Genes: aroD (E5S68_03990, A0A4Z1DXB8)
  3-dehydroquinate = 3-dehydroshikimate + H2O [RHEA:21096]
Step 4 of 7: shikimate dehydrogenase (NADP(+)) (EC 1.1.1.25). Genes: aroE (E5S68_03985, A0A4Z1DZR4)
  shikimate + NADP(+) = 3-dehydroshikimate + NADPH + H(+) [RHEA:17737]
Step 5 of 7: shikimate kinase (EC 2.7.1.71). Genes: aroK (E5S68_03955, A0A4Z1DTV2)
  shikimate + ATP = 3-phosphoshikimate + ADP + H(+) [RHEA:13121]
Step 6 of 7: 3-phosphoshikimate 1-carboxyvinyltransferase (EC 2.5.1.19). Genes: aroA (E5S68_03960, A0A4Z1DU08)
  3-phosphoshikimate + phosphoenolpyruvate = 5-O-(1-carboxyvinyl)-3-phosphoshikimate + phosphate [RHEA:21256]
Step 7 of 7: chorismate synthase (EC 4.2.3.5). Genes: aroC (E5S68_03975, A0A4Z1DVX6)
  5-O-(1-carboxyvinyl)-3-phosphoshikimate = chorismate + phosphate [RHEA:21020]

Pathway: chorismate biosynthesis (metabolic intermediate biosynthesis) in Streptococcus rubneri.
